# Pentose phosphate pathway - Nautilia profundicola
KEGG pathway nam00030
Organism: Nautilia profundicola (Prokaryotes > Bacteria > Campylobacterota > Nautilia)
Genes are placed on KEGG's reference pathway by orthology. The organism may not use every step.
Class: Metabolism > Carbohydrate metabolism

Pentose phosphate pathway, non-oxidative phase, fructose-6P => ribose-5P (module M00007, complete in this genome)
(1) D-Fructose 6-phosphate + D-Glyceraldehyde 3-phosphate <=> D-Erythrose 4-phosphate + D-Xylulose 5-phosphate (R01067, EC 2.2.1.1). Catalysed by transketolase: tkt (NAMH_1685).
(2) D-Erythrose 4-phosphate + D-Fructose 6-phosphate <=> Sedoheptulose 7-phosphate + D-Glyceraldehyde 3-phosphate. Sedoheptulose 7-phosphate + D-Glyceraldehyde 3-phosphate <=> D-Erythrose 4-phosphate + D-Fructose 6-phosphate (R08575, EC 2.2.1.2). Catalysed by transaldolase: tal (NAMH_1110).
(3) Sedoheptulose 7-phosphate + D-Glyceraldehyde 3-phosphate <=> D-Ribose 5-phosphate + D-Xylulose 5-phosphate (R01641, EC 2.2.1.1). Catalysed by transketolase: tkt.
(4) D-Xylulose 5-phosphate <=> D-Ribulose 5-phosphate. D-Ribulose 5-phosphate <=> D-Xylulose 5-phosphate (R01529, EC 5.1.3.1). Catalysed by ribulose-phosphate 3-epimerase: rpe (NAMH_0229).
(5) D-Ribulose 5-phosphate <=> D-Ribose 5-phosphate. D-Ribose 5-phosphate <=> D-Ribulose 5-phosphate (R01056, EC 5.3.1.6). Catalysed by ribose 5-phosphate isomerase B: rpiB (NAMH_1207).

Pentose phosphate pathway (Pentose phosphate cycle) (module M00004, partly present)
(1) beta-D-Glucose 6-phosphate => D-Glucono-1,5-lactone 6-phosphate. Reaction R02736 or R10907. No gene is listed for this step.
(2) D-Glucono-1,5-lactone 6-phosphate => 6-Phospho-D-gluconate. Reaction R02035. No gene is listed for this step.
(3) 6-Phospho-D-gluconate => D-Ribulose 5-phosphate. Reaction R01528 or R10221. No gene is listed for this step.
(4) D-Ribulose 5-phosphate <=> D-Xylulose 5-phosphate. Reaction R01529 (rpe), as in step 4 of module M00007.
(5) From the product of step 3: D-Ribulose 5-phosphate <=> D-Ribose 5-phosphate. Reaction R01056 (rpiB), as in step 5 of module M00007.
(6) D-Ribose 5-phosphate + D-Xylulose 5-phosphate <=> Sedoheptulose 7-phosphate + D-Glyceraldehyde 3-phosphate. Reaction R01641 (tkt), as in step 3 of module M00007.
(7) Sedoheptulose 7-phosphate + D-Glyceraldehyde 3-phosphate <=> D-Erythrose 4-phosphate + D-Fructose 6-phosphate. Reaction R08575 (tal), as in step 2 of module M00007.
(8) D-Erythrose 4-phosphate + D-Xylulose 5-phosphate <=> D-Fructose 6-phosphate + D-Glyceraldehyde 3-phosphate. Reaction R01067 (tkt), as in step 1 of module M00007.
(9) D-Fructose 6-phosphate <=> alpha-D-Glucose 6-phosphate. alpha-D-Glucose 6-phosphate <=> D-Fructose 6-phosphate (R13199, EC 5.3.1.9). Catalysed by glucose-6-phosphate isomerase: pgi (NAMH_0611).
(10) alpha-D-Glucose 6-phosphate <=> beta-D-Glucose 6-phosphate (R02739, EC 5.3.1.9). Catalysed by glucose-6-phosphate isomerase: pgi.

Formaldehyde assimilation, ribulose monophosphate pathway (module M00345, partly present)
(1) D-Ribulose 5-phosphate + Formaldehyde <=> D-arabino-Hex-3-ulose 6-phosphate. Reaction R05338. No gene is listed for this step.
(2) D-arabino-Hex-3-ulose 6-phosphate <=> D-Fructose 6-phosphate. Reaction R05339. No gene is listed for this step.
(3) D-Fructose 6-phosphate => D-Fructose 1,6-bisphosphate. ATP + D-Fructose 6-phosphate <=> ADP + D-Fructose 1,6-bisphosphate (R00756, EC 2.7.1.11). Catalysed by 6-phosphofructokinase 1: NAMH_0775.
(4) D-Fructose 1,6-bisphosphate <=> D-Glyceraldehyde 3-phosphate. D-Fructose 1,6-bisphosphate <=> Glycerone phosphate + D-Glyceraldehyde 3-phosphate (R01068, EC 4.1.2.13). Catalysed by fructose-bisphosphate aldolase, class II: fbaA (NAMH_0628).

Further reactions
  D-Ribose 5-phosphate <=> 5-Phospho-alpha-D-ribose 1-diphosphate. ATP + D-Ribose 5-phosphate <=> AMP + 5-Phospho-alpha-D-ribose 1-diphosphate (R01049, EC 2.7.6.1). Catalysed by ribose-phosphate pyrophosphokinase: NAMH_0337.
  D-Fructose 1,6-bisphosphate => D-Fructose 6-phosphate. D-Fructose 1,6-bisphosphate + H2O <=> D-Fructose 6-phosphate + Orthophosphate (R00762, EC 3.1.3.11). Catalysed by fructose-1,6-bisphosphatase I: fbp (NAMH_1244).
  alpha-D-Glucose 6-phosphate <=> beta-D-Fructose 6-phosphate (R02740, EC 5.3.1.9). Catalysed by glucose-6-phosphate isomerase: pgi.
  alpha-D-Ribose 1-phosphate <=> D-Ribose 5-phosphate (R01057, EC 5.4.2.2). Catalysed by phosphomannomutase / phosphoglucomutase: NAMH_1240.

Modules complete in this genome
  PRPP biosynthesis, ribose-5P => PRPP (M00005)
  Pentose phosphate pathway, non-oxidative phase, fructose-6P => ribose-5P (M00007)
